L-phenylalanine biosynthesis in Streptococcus equinus ATCC 700338

Class: Amino-acid biosynthesis. Proteins placed by automatic annotation (unreviewed entries).

Sub-pathway: phenylpyruvate from prephenate
Step 1 of 1: prephenate dehydratase (EC 4.2.1.51). Genes: pheA (HMPREF9319_1312, E0PEK0)
  prephenate + H(+) = 3-phenylpyruvate + CO2 + H2O [RHEA:21648]
